A KEGG organism pathway
Organism: Nomia melanderi (Alkali bee) (Eukaryotes > Animals > Insects > Hymenoptera)
Projected from a reference pathway through KEGG orthologs, so not all of it need apply to this organism.

## Reaction sequence 1
1. L-Glutamate => 4-Aminobutanoate. L-Glutamate <=> 4-Aminobutanoate + CO2 (R00261, EC 4.1.1.15). Catalysed by glutamate decarboxylase: Gad1 (116424843).
2. 4-Aminobutanoate <=> Succinate semialdehyde. 4-Aminobutanoate + 2-Oxoglutarate <=> Succinate semialdehyde + L-Glutamate (R01648, EC 2.6.1.19). Catalysed by 4-aminobutyrate aminotransferase / (S)-3-amino-2-methylpropionate transaminase: Gabat (116428989), 116433900.
3. Succinate semialdehyde => Succinate. Succinate semialdehyde + NAD+ + H2O <=> Succinate + NADH + H+ (R00713, EC 1.2.1.24). Catalysed by succinate-semialdehyde dehydrogenase: Ssadh (116424068).

## Reaction sequence 2 (genes listed for only part of it)
1. Acetyl-CoA <=> Acetoacetyl-CoA. 2 Acetyl-CoA <=> CoA + Acetoacetyl-CoA (R00238, EC 2.3.1.9). Catalysed by acetyl-CoA C-acetyltransferase: Acat2 (116427965), 116428672, Acat1 (116433202).
2. Acetoacetyl-CoA + Acetyl-CoA => (S)-3-Hydroxy-3-methylglutaryl-CoA. (S)-3-Hydroxy-3-methylglutaryl-CoA + CoA <=> Acetyl-CoA + H2O + Acetoacetyl-CoA (R01978, EC 2.3.3.10). Catalysed by hydroxymethylglutaryl-CoA synthase: Hmgs (116427424).
3. (S)-3-Hydroxy-3-methylglutaryl-CoA => Acetoacetate + Acetyl-CoA. (S)-3-Hydroxy-3-methylglutaryl-CoA <=> Acetyl-CoA + Acetoacetate (R01360, EC 4.1.3.4). Catalysed by hydroxymethylglutaryl-CoA lyase: Hmgcl (116431634).
4. Acetoacetate <=> (R)-3-Hydroxybutanoate. (R)-3-Hydroxybutanoate + NAD+ <=> Acetoacetate + NADH + H+ (R01361, EC 1.1.1.30). Catalysed by 3-hydroxybutyrate dehydrogenase: 116430246.
5. From the product of step 3: Acetoacetate => Acetone. Reaction R01366. No gene is listed for this step.

## Further reactions
  Acetoacetate <=> Acetoacetyl-CoA. Succinyl-CoA + Acetoacetate <=> Succinate + Acetoacetyl-CoA (R00410, EC 2.8.3.5). Catalysed by 3-oxoacid CoA-transferase: SCOT (116426267).
  Butanoyl-CoA => Crotonoyl-CoA. Butanoyl-CoA + FAD <=> FADH2 + Crotonoyl-CoA (R01175, EC 1.3.8.1). Catalysed by butyryl-CoA dehydrogenase: Arc42 (116430187).
  Crotonoyl-CoA <=> (S)-3-Hydroxybutanoyl-CoA. (S)-3-Hydroxybutanoyl-CoA <=> Crotonoyl-CoA + H2O (R03026, EC 4.2.1.17). Catalysed by enoyl-CoA hydratase: Echs1 (116425830); enoyl-CoA hydratase / long-chain 3-hydroxyacyl-CoA dehydrogenase: Mtpalpha (116435158).
  2-Oxoglutarate => 2-Hydroxyglutarate. 2-Hydroxyglutarate + FAD <=> 2-Oxoglutarate + FADH2 (R03534, EC 1.1.99.2). Catalysed by 2-hydroxyglutarate dehydrogenase: L2HGDH (116432498).

Name of this pathway: Butanoate metabolism - Nomia melanderi (Alkali bee)
KEGG pathway nmea00650
Class: Metabolism > Carbohydrate metabolism

## Modules complete in this genome
  GABA (gamma-Aminobutyrate) shunt (M00027)
